Organism: Cardamine hirsuta
Source: MapMan bin assignment (PLAZA 5.0)

Transport protein (2):
CARHR236410, CARHR272070

Sulfhydryl oxidase (1):
CARHR039940

MapMan bin: Coenzyme metabolism > iron-sulfur cluster assembly machinery > mitochondrial ISC system > export machinery
Identifier: 7.11.2.3
Parent bin: Coenzyme metabolism > iron-sulfur cluster assembly machinery > mitochondrial ISC system
Child terms with annotated genes: Coenzyme metabolism > iron-sulfur cluster assembly machinery > mitochondrial ISC system > export machinery > transport protein (ATM) (2); Coenzyme metabolism > iron-sulfur cluster assembly machinery > mitochondrial ISC system > export machinery > sulfhydryl oxidase (ERV1) (1)
